A KEGG organism pathway
Organism: Adelges cooleyi (spruce gall adelgid) (Eukaryotes > Animals > Insects > other Insecta)
Genes are placed on KEGG's reference pathway by orthology. The organism may not use every step.

Reaction sequence 1
(1) L-Glutamate => 4-Aminobutanoate. L-Glutamate <=> 4-Aminobutanoate + CO2 (R00261, EC 4.1.1.15). Catalysed by glutamate decarboxylase: Gad1 (126837033).
(2) 4-Aminobutanoate <=> Succinate semialdehyde. 4-Aminobutanoate + 2-Oxoglutarate <=> Succinate semialdehyde + L-Glutamate (R01648, EC 2.6.1.19). Catalysed by 4-aminobutyrate aminotransferase / (S)-3-amino-2-methylpropionate transaminase: Gabat (126843470).
(3) Succinate semialdehyde => Succinate. Succinate semialdehyde + NAD+ + H2O <=> Succinate + NADH + H+ (R00713, EC 1.2.1.24). Catalysed by succinate-semialdehyde dehydrogenase: Ssadh (126841061).

Further reactions
L-Glutamate <=> Ammonia + 2-Oxoglutarate. L-Glutamate + NAD+ + H2O <=> 2-Oxoglutarate + Ammonia + NADH + H+ (R00243, EC 1.4.1.3). Catalysed by glutamate dehydrogenase (NAD(P)+): Gdh (126838649).
L-Glutamine + 2-Oxoglutarate => L-Glutamate. 2 L-Glutamate + NAD+ <=> L-Glutamine + 2-Oxoglutarate + NADH + H+ (R00093, EC 1.4.1.14). Catalysed by glutamate synthase (NADH): 126832971.
L-Glutamate <=> Ammonia + 2-Oxoglutarate. L-Glutamate + NADP+ + H2O <=> 2-Oxoglutarate + Ammonia + NADPH + H+ (R00248, EC 1.4.1.3). Catalysed by glutamate dehydrogenase (NAD(P)+): Gdh.
L-Glutamate => L-Glutamine. ATP + L-Glutamate + Ammonia <=> ADP + Orthophosphate + L-Glutamine (R00253, EC 6.3.1.2). Catalysed by glutamine synthetase: Gs2 (126832888).
L-Glutamine => Ammonia + L-Glutamate. L-Glutamine + H2O <=> L-Glutamate + Ammonia (R00256, EC 6.3.5.5). Catalysed by carbamoyl-phosphate synthase / aspartate carbamoyltransferase / dihydroorotase: rudimentary (126843043).
L-Glutamine => Carbamoyl phosphate. 2 ATP + L-Glutamine + HCO3- + H2O <=> 2 ADP + Orthophosphate + L-Glutamate + Carbamoyl phosphate (R00575, EC 6.3.5.5). Catalysed by carbamoyl-phosphate synthase / aspartate carbamoyltransferase / dihydroorotase: rudimentary.
2-Oxoglutaramate => 2-Oxoglutarate. 2-Oxoglutaramate + H2O <=> 2-Oxoglutarate + Ammonia (R00269, EC 3.5.1.3). Catalysed by omega-amidase: 126846540.
L-Glutamine => D-Glucosamine 6-phosphate. L-Glutamine + D-Fructose 6-phosphate <=> L-Glutamate + D-Glucosamine 6-phosphate (R00768, EC 2.6.1.16). Catalysed by glutamine---fructose-6-phosphate transaminase (isomerizing): 126837861.
L-Glutamine => 5-Phosphoribosylamine. 5-Phosphoribosylamine + Diphosphate + L-Glutamate <=> L-Glutamine + 5-Phospho-alpha-D-ribose 1-diphosphate + H2O (R01072, EC 2.4.2.14). Catalysed by amidophosphoribosyltransferase: 126847074.
(S)-1-Pyrroline-5-carboxylate <=> L-Glutamate. (S)-1-Pyrroline-5-carboxylate + NAD+ + 2 H2O <=> L-Glutamate + NADH + H+ (R00707, EC 1.2.1.88). Catalysed by 1-pyrroline-5-carboxylate dehydrogenase: P5CDh1 (126833041).
(S)-1-Pyrroline-5-carboxylate <=> L-Glutamate. (S)-1-Pyrroline-5-carboxylate + NADP+ + 2 H2O <=> L-Glutamate + NADPH + H+ (R00708, EC 1.2.1.88). Catalysed by 1-pyrroline-5-carboxylate dehydrogenase: P5CDh1.
L-Alanine <=> Pyruvate. L-Alanine + 2-Oxoglutarate <=> Pyruvate + L-Glutamate (R00258, EC 2.6.1.2). Catalysed by alanine transaminase: 126834093.
L-Alanine => Pyruvate. L-Alanine + Glyoxylate <=> Pyruvate + Glycine (R00369, EC 2.6.1.44). Catalysed by alanine-glyoxylate transaminase / (R)-3-amino-2-methylpropionate-pyruvate transaminase: 126833877.
2-Oxosuccinamate => Oxaloacetate. 2-Oxosuccinamate + H2O <=> Oxaloacetate + Ammonia (R00348, EC 3.5.1.3). Catalysed by omega-amidase: 126846540.
L-Aspartate <=> Oxaloacetate. L-Aspartate + 2-Oxoglutarate <=> Oxaloacetate + L-Glutamate (R00355, EC 2.6.1.1). Catalysed by aspartate aminotransferase, cytoplasmic: 126840472, Got1 (126843456); aspartate aminotransferase, mitochondrial: Got2 (126839376).
D-Aspartate => Oxaloacetate. D-Aspartate + H2O + Oxygen <=> Oxaloacetate + Ammonia + Hydrogen peroxide (R00359, EC 1.4.3.1). Catalysed by D-aspartate oxidase: 126834450.
L-Asparagine => L-Aspartate. L-Asparagine + H2O <=> L-Aspartate + Ammonia (R00485, EC 3.5.1.1). Catalysed by L-asparaginase / beta-aspartyl-peptidase: 126845573.
L-Aspartate <=> L-Asparagine. ATP + L-Aspartate + L-Glutamine + H2O <=> AMP + Diphosphate + L-Asparagine + L-Glutamate (R00578, EC 6.3.5.4). Catalysed by asparagine synthase (glutamine-hydrolysing): AsnS (126843691).
L-Aspartate => N6-(1,2-Dicarboxyethyl)-AMP. GTP + IMP + L-Aspartate <=> GDP + Orthophosphate + N6-(1,2-Dicarboxyethyl)-AMP (R01135, EC 6.3.4.4). Catalysed by adenylosuccinate synthase: Adss (126847731).
N6-(1,2-Dicarboxyethyl)-AMP => Fumarate. N6-(1,2-Dicarboxyethyl)-AMP <=> Fumarate + AMP (R01083, EC 4.3.2.2). Catalysed by adenylosuccinate lyase: Adsl (126835311).
L-Aspartate => N-Carbamoyl-L-aspartate. Carbamoyl phosphate + L-Aspartate <=> Orthophosphate + N-Carbamoyl-L-aspartate (R01397, EC 2.1.3.2). Catalysed by carbamoyl-phosphate synthase / aspartate carbamoyltransferase / dihydroorotase: rudimentary.

This pathway is Alanine, aspartate and glutamate metabolism - Adelges cooleyi (spruce gall adelgid).
KEGG pathway acoo00250
Class: Metabolism > Amino acid metabolism

Modules complete in this genome
GABA (gamma-Aminobutyrate) shunt (M00027)
